L-leucine biosynthesis in Fusarium fujikuroi IMI 58289

Class: Amino-acid biosynthesis. Proteins placed by automatic annotation (unreviewed entries).

Sub-pathway: L-leucine from 3-methyl-2-oxobutanoate
Step 2 of 4: 3-isopropylmalate dehydratase (EC 4.2.1.33). Genes: FFUJ_04459 (S0DPG6)
  (2R,3S)-3-isopropylmalate = (2S)-2-isopropylmalate [RHEA:32287]
Step 3 of 4: 3-isopropylmalate dehydrogenase (EC 1.1.1.85). Genes: FFUJ_06796 (S0DZU9)
  (2R,3S)-3-isopropylmalate + NAD(+) = 4-methyl-2-oxopentanoate + CO2 + NADH [RHEA:32271]
